A KEGG organism pathway
Organism: Yersinia rochesterensis (Prokaryotes > Bacteria > Enterobacteria > Yersinia)
Genes are placed on KEGG's reference pathway by orthology. The organism may not use every step.

[Genes]
  CH54_3121: type I secretion outer membrane, TolC family protein [K12340]
  eprI (CH54_2187): type III secretion apparatus needle protein [K03221]
  CH54_2199: type III secretion outer membrane pore, YscC/HrcC family [K03219]
  CH54_2184: type III secretion apparatus lipoprotein, YscJ/HrcJ family [K03222]
  epaP (CH54_2174): type III secretion apparatus protein, YscR/HrcR family [K03226]
  CH54_2173: type III secretion, HrpO family protein [K03227]
  epaR (CH54_2172): type III secretion apparatus protein SpaR/YscT/HrcT [K03228]
  CH54_2171: type III secretion, YscU/HrpY family protein [K03229]
  CH54_2179: type III secretion, HrcV family protein [K03230]
  CH54_2178: ATPase, FliI/YscN family protein [K03224; EC 7.4.2.8]
  epaO (CH54_2175): type III secretion apparatus protein, YscQ/HrcQ family [K03225]
  gspD (CH54_3456): type II secretion system protein D [K02453]
  CH54_3465: bacterial chaperone lipo family protein [K02465]
  CH54_3455: type IV pilus biogenesis family protein [K02452]
  CH54_3458: type II secretion system (T2SS), F family protein [K02455]
  gspG (CH54_3459): type II secretion system protein G [K02456]
  gspI (CH54_3460): type II secretion system protein I [K02458]
  gspJ (CH54_3461): type II secretion system protein J [K02459]
  CH54_3462: type II secretion system (T2SS), K family protein [K02460]
  CH54_3463: type II secretion system (T2SS), L family protein [K02461]
  gspE (CH54_3457): type II secretion system protein E [K02454; EC 7.4.2.8]
  CH54_3466: type IV leader peptidase family protein [K02464; EC 3.4.23.43, 2.1.1.-]
  secD (CH54_3659): export membrane protein SecD [K03072]
  secF (CH54_3660): export membrane protein SecF [K03074]
  secE (CH54_2874): preprotein translocase, SecE subunit [K03073]
  secG (CH54_1983): preprotein translocase, SecG subunit [K03075]
  secY (CH54_2233): preprotein translocase, SecY subunit [K03076]
  yajC (CH54_3658): preprotein translocase, YajC subunit [K03210]
  yidC (CH54_2500): Preprotein translocase subunit YidC [K03217]
  secA (CH54_1770): preprotein translocase, SecA subunit [K03070; EC 7.4.2.8]
  CH54_1771: secretion monitor family protein [K13301]
  ftsY (CH54_2808): signal recognition particle-docking protein FtsY [K03110]
  secB (CH54_2662): protein-export chaperone SecB [K03071]
  ffh (CH54_1615): signal recognition particle protein [K03106; EC 3.6.5.4]
  tatA (CH54_2843): twin arginine-targeting translocase, TatA/E family protein [K03116]
  tatB (CH54_2844): twin arginine-targeting protein translocase TatB [K03117]
  tatC (CH54_2845): twin arginine-targeting protein translocase TatC [K03118]
  tatA (CH54_1221): twin arginine-targeting translocase, TatA/E family protein [K03425]
  CH54_2911: hemolysin secretion/activation ShlB/FhaC/HecB family protein [K11017]
  CH54_2910: hypothetical protein [K11016]
  CH54_3265: Rhs element Vgr family protein [K11904]
  CH54_3282: Rhs element Vgr family protein [K11904]
  CH54_3346: phage late control protein [K11904]
  CH54_3325: Rhs element Vgr family protein [K11904]
  CH54_3263: type VI secretion system effector, Hcp1 family protein [K11903]
  CH54_3321: type VI secretion system effector, Hcp1 family protein [K11903]
  CH54_3281: type VI secretion lipofamily protein [K11906]
  CH54_3338: type VI secretion lipofamily protein [K11906]
  CH54_3277: intracellular multiplication and macrophage-killing family protein [K11891]
  CH54_3334: intracellular multiplication and macrophage-killing family protein [K11891]
  CH54_3261: type IV/VI secretion system, DotU family domain protein [K11892]
  CH54_3319: type IV/VI secretion system, DotU family domain protein [K11892]
  clpV (CH54_3264): type VI secretion ATPase, ClpV1 family [K11907]
  clpV (CH54_3322): type VI secretion ATPase, ClpV1 family [K11907]

The pathway described above: Bacterial secretion system - Yersinia rochesterensis
KEGG pathway ykr03070
Class: Environmental Information Processing > Membrane transport
